# Vwc2
Organism: Mus musculus (translated from human by orthology)
Evidence: text mining, prediction, high-throughput screens or automatic expansion of pathway diagrams; not curated as such by hand
Identifier: Q8C8N3
Protein name: Brorin

Text-mined or predicted regulation:
1. Transcription factors without a cited paper, each regulates transcription of Vwc2: Clock, Mbd2 [ReMap, DoRothEA confidence D]; Ctcf, Egr1, Foxa1, Gata3, Prdm14, Runx1, Sox2, Stat1, Tal1, Tp53 [PAZAR, DoRothEA confidence D]